Pathway: Styrene degradation - Vibrio harveyi
KEGG pathway vhr00643
Organism: Vibrio harveyi (Prokaryotes > Bacteria > other Gammaproteobacteria > Vibrio)
Genes are placed on KEGG's reference pathway by orthology. The organism may not use every step.
Class: Metabolism > Xenobiotics biodegradation and metabolism

Reactions:
* Homogentisate => 4-Maleylacetoacetate. Homogentisate + Oxygen <=> 4-Maleylacetoacetate (R02519, EC 1.13.11.5). Catalysed by homogentisate 1,2-dioxygenase: AL538_01660.
* 4-Maleylacetoacetate <=> 4-Fumarylacetoacetate (R03181, EC 5.2.1.2). Catalysed by maleylacetoacetate isomerase: maiA (AL538_01650).
* 4-Fumarylacetoacetate => Fumarate + Acetoacetate. Acetoacetate + Fumarate <=> 4-Fumarylacetoacetate + H2O (R01364, EC 3.7.1.2). Catalysed by fumarylacetoacetate (FAA) hydrolase: AL538_01655.

Compounds on the reference map, across all species:
Fumarate; Acetoacetate; (S)-Lactate; Acrylic acid; Homogentisate; 2-Hydroxy-2,4-pentadienoate; Phenylacetaldehyde; Lactoyl-CoA; Propenoyl-CoA; 4-Maleylacetoacetate; 4-Fumarylacetoacetate; Acrylamide; Acrylonitrile; 2-Phenylacetamide; 3-Hydroxyphenylacetate; 2-Hydroxyphenylacetate; Styrene; Styrene-cis-2,3-dihydrodiol; 3-Vinylcatechol; Phenylacetic acid; 2-Hydroxy-6-oxoocta-2,4,7-trienoate; Phenylacetonitrile; (Z)-Phenylacetaldehyde oxime; (S)-2-Phenyloxirane

Related pathways:
* Citrate cycle (TCA cycle); Phenylalanine metabolism; Benzoate degradation; Pyruvate metabolism; Propanoate metabolism
